L-phenylalanine degradation in Nocardioides pocheonensis

Class: Amino-acid degradation. Proteins placed by automatic annotation (unreviewed entries).

Other members. Genes: fahA (EFL26_11890, A0A3N0GN84)
